Folate Metabolism in Mycobacterium minnesotense DSM 45633
Subsystem of EMBL GEMs Mycobacterium minnesotense DSM 45633, a genome-scale metabolic model of Mycobacterium minnesotense DSM 45633. It holds 12 reactions and 10 genes.
The model file names no subsystems; reactions are grouped by the subsystem or pathway that their identifiers have in BiGG, VMH, KEGG or MetaCyc, so a group may be only a fragment of its pathway.

reaction | equation | compartment | EC | gene rule | PMID
FOLR2: Folate reductase | Nicotinamide adenine dinucleotide phosphate - reduced + Folate -> 7,8-Dihydrofolate + Nicotinamide adenine dinucleotide phosphate | cytosol | 1.5.1.3 | WP_083027461.1 | -
GCALDD: Glycolaldehyde dehydrogenase | Glycolaldehyde + H2O + Nicotinamide adenine dinucleotide -> Glycolate + 2 H+ + Nicotinamide adenine dinucleotide - reduced | cytosol | 1.2.1.21 | WP_083026440.1 | -
HPPK: 2-amino-4-hydroxy-6-hydroxymethyldihydropteridine diphosphokinase | ATP + 2 Amino 4 hydroxy 6 hydroxymethyl 7 8 dihydropteridine -> AMP + H+ + 2 Amino 4 hydroxy 6 hydroxymethyl 7 8 dihydropteridine diphosphate | cytosol | - | WP_083025984.1 | -
FOLD3: Dihydropteroate synthase | 4-Aminobenzoate + 2 Amino 4 hydroxy 6 hydroxymethyl 7 8 dihydropteridine diphosphate -> Dihydropteroate + Diphosphate | cytosol | 2.5.1.15 | WP_083025988.1 or WP_083027142.1 | -
FOMETRi: Aminomethyltransferase | 5-Formyltetrahydrofolate + H+ -> H2O + 5,10-Methenyltetrahydrofolate | cytosol | 2.1.2.10 | WP_083022477.1 or WP_083025939.1 | -
MTHFC: Methenyltetrahydrofolate cyclohydrolase | H2O + 5,10-Methenyltetrahydrofolate <-> 10-Formyltetrahydrofolate + H+ | cytosol | 3.5.4.9 | WP_083023579.1 | -
FTHFD: Formyltetrahydrofolate deformylase | 10-Formyltetrahydrofolate + H2O -> Formate + H+ + 5,6,7,8-Tetrahydrofolate | cytosol | 3.5.1.10 | WP_083024533.1 | -
GLYCL: Glycine Cleavage System | Glycine + Nicotinamide adenine dinucleotide + 5,6,7,8-Tetrahydrofolate -> CO2 + 5,10-Methylenetetrahydrofolate + Nicotinamide adenine dinucleotide - reduced + Ammonium | cytosol | 2.1.2.10 | WP_046189075.1 | -
MTHFD: Methylenetetrahydrofolate dehydrogenase (NADP) | 5,10-Methylenetetrahydrofolate + Nicotinamide adenine dinucleotide phosphate <-> 5,10-Methenyltetrahydrofolate + Nicotinamide adenine dinucleotide phosphate - reduced | cytosol | 1.5.1.5 | WP_083023579.1 | -
THFAT: Tetrahydrofolate aminomethyltransferase | H2O + 5,10-Methenyltetrahydrofolate -> 5-Formyltetrahydrofolate + H+ | cytosol | 2.1.2.10 | - | -
FTHFCL: 5 formethyltetrahydrofolate cyclo ligase | 5-Formyltetrahydrofolate + ATP -> ADP + 5,10-Methenyltetrahydrofolate + Phosphate | cytosol | 6.3.3.2 | WP_083025939.1 | -
MTHFD2i: Methylenetetrahydrofolate dehydrogenase  NAD | 5,10-Methylenetetrahydrofolate + Nicotinamide adenine dinucleotide -> 5,10-Methenyltetrahydrofolate + Nicotinamide adenine dinucleotide - reduced | cytosol | 1.5.1.15 | WP_083023579.1 | -